# Chromatin organisation > post-translational histone modification > histone deacetylation > HD1 histone deacetylase family > class-III histone deacetylase

Organism: Marchantia polymorpha
Source: MapMan bin assignment (PLAZA 5.0)

Genes assigned to this bin (2):
- Mapoly0004s0154
- Mapoly0007s0200

Identifier: 12.3.2.1.3
Parent bin: Chromatin organisation > post-translational histone modification > histone deacetylation > HD1 histone deacetylase family
